Lipid IV(A) biosynthesis in Microbulbifer yueqingensis

Class: Glycolipid biosynthesis. Proteins placed by automatic annotation (unreviewed entries).

Sub-pathway: lipid IV(A) from (3R)-3-hydroxytetradecanoyl-[acyl-carrier-protein] and UDP-N-acetyl-alpha-D-glucosamine
Step 1 of 6: acyl-[acyl-carrier-protein]--UDP-N-acetylglucosamine O-acyltransferase (EC 2.3.1.129). Genes: lpxA (SAMN05216212_0286, A0A1G8UVA6)
  a (3R)-hydroxyacyl-[ACP] + UDP-N-acetyl-alpha-D-glucosamine = a UDP-3-O-[(3R)-3-hydroxyacyl]-N-acetyl-alpha-D-glucosamine + holo-[ACP] [RHEA:67812]
Step 2 of 6: UDP-3-O-acyl-N-acetylglucosamine deacetylase (EC 3.5.1.108). Genes: lpxC (SAMN05216212_0528, A0A1G8VDW6)
  a UDP-3-O-[(3R)-3-hydroxyacyl]-N-acetyl-alpha-D-glucosamine + H2O = a UDP-3-O-[(3R)-3-hydroxyacyl]-alpha-D-glucosamine + acetate [RHEA:67816]
Step 4 of 6: UDP-2,3-diacylglucosamine diphosphatase (EC 3.6.1.54). Genes: lpxH (SAMN05216212_1941, A0A1G9ACA5)
  UDP-2-N,3-O-bis[(3R)-3-hydroxytetradecanoyl]-alpha-D-glucosamine + H2O = 2-N,3-O-bis[(3R)-3-hydroxytetradecanoyl]-alpha-D-glucosaminyl 1-phosphate + UMP + 2 H(+) [RHEA:25213]
Step 6 of 6: tetraacyldisaccharide 4'-kinase (EC 2.7.1.130). Genes: lpxK (SAMN05216212_1816, A0A1G9A0N3)
  a lipid A disaccharide + ATP = a lipid IVA + ADP + H(+) [RHEA:67840]
